EMBL GEMs Mycobacterium bohemicum DSM 44277: Oxidative Phosphorylation
Organism: Mycobacterium bohemicum DSM 44277
24 reactions and 49 genes.
The model file names no subsystems; reactions are grouped by the subsystem or pathway that their identifiers have in BiGG, VMH, KEGG or MetaCyc, so a group may be only a fragment of its pathway.

reaction | equation | compartment | EC | gene rule | PMID
CYTBD: Cytochrome oxidase bd (ubiquinol-8: 2 protons) | 2 H+ [cytosol] + 0.5 O2 [cytosol] + Ubiquinol-8 [cytosol] → H2O [cytosol] + Ubiquinone-8 [cytosol] + 2 H+ [extracellular space] | several | - | WP_085178983.1 and WP_085178984.1 and WP_085178985.1 and WP_090349853.1 | -
GLCDpp: Glucose dehydrogenase (ubiquinone-8 as acceptor) (periplasm) | Ubiquinone-8 [cytosol] + D-Glucose [periplasm] + H2O [periplasm] → Ubiquinol-8 [cytosol] + D-Gluconate [periplasm] + H+ [periplasm] | several | - | WP_085180713.1 | -
HYD1: Hydrogenase (ubiquinone-8: 2 protons) | 2 H+ [cytosol] + H2 [cytosol] + Ubiquinone-8 [cytosol] → Ubiquinol-8 [cytosol] + 2 H+ [extracellular space] | several | - | WP_085180823.1 and WP_085180824.1 | -
HYD1pp: Hydrogenase (ubiquinone-8: 2 protons) (periplasm) | 2 H+ [cytosol] + H2 [cytosol] + Ubiquinone-8 [cytosol] → Ubiquinol-8 [cytosol] + 2 H+ [periplasm] | several | - | WP_085180823.1 and WP_085180824.1 | -
HYD2pp: Hydrogenase (menaquinone8: 2 protons) (periplasm) | 2 H+ [cytosol] + H2 [cytosol] + Menaquinone 8 [cytosol] → Menaquinol 8 [cytosol] + 2 H+ [periplasm] | several | - | WP_085180823.1 and WP_085180824.1 | -
HYD3: Hydrogenase (Demethylmenaquinone-8: 2 protons) | 2-Demethylmenaquinone 8 [cytosol] + 2 H+ [cytosol] + H2 [cytosol] → 2-Demethylmenaquinol 8 [cytosol] + 2 H+ [extracellular space] | several | 1.18.99.1 | WP_085180823.1 and WP_085180824.1 | -
HYD3pp: Hydrogenase (Demethylmenaquinone-8: 2 protons) (periplasm) | 2-Demethylmenaquinone 8 [cytosol] + 2 H+ [cytosol] + H2 [cytosol] → 2-Demethylmenaquinol 8 [cytosol] + 2 H+ [periplasm] | several | 1.18.99.1 | WP_085180823.1 and WP_085180824.1 | -
L_LACD2: L-Lactate dehydrogenase (ubiquinone) | L-Lactate + Ubiquinone-8 → Pyruvate + Ubiquinol-8 | cytosol | 1.1.2.3 | WP_085180782.1 or WP_085182430.1 | -
POX: Pyruvate oxidase | H2O + Pyruvate + Ubiquinone-8 → Acetate + CO2 + Ubiquinol-8 | cytosol | - | WP_085181977.1 | -
L_LACD3: L-Lactate dehydrogenase (menaquinone) | L-Lactate + Menaquinone 8 → Menaquinol 8 + Pyruvate | cytosol | 1.1.2.3 | WP_085180782.1 or WP_085182430.1 | -
NADH10: NADH dehydrogenase (menaquinone-8 & 0 protons) | H+ + Menaquinone 8 + NADH → Menaquinol 8 + NAD+ | cytosol | - | WP_085180596.1 or WP_085180718.1 or WP_085182410.1 or (WP_085181945.1 and WP_085181946.1 and WP_085181947.1 and WP_085181949.1 and WP_085181952.1 and WP_085181953.1 and WP_085181954.1 and WP_085181955.1 and WP_085181988.1 and WP_085181990.1 and WP_085182797.1 and WP_090350601.1 and WP_090350629.1 and WP_090350631.1) | -
NADH2r | H+ + NADH + Ubiquinone → NAD+ + Ubiquinol | cytosol | - | WP_085181945.1 and WP_085181946.1 and WP_085181947.1 and WP_085181949.1 and WP_085181952.1 and WP_085181953.1 and WP_085181954.1 and WP_085181955.1 and WP_085181988.1 and WP_085181990.1 and WP_085182797.1 and WP_090350601.1 and WP_090350629.1 and WP_090350631.1 | -
NADH5: NADH dehydrogenase (ubiquinone-8 ) | H+ + NADH + Ubiquinone-8 → NAD+ + Ubiquinol-8 | cytosol | - | WP_085179455.1 or WP_085180596.1 or WP_085182410.1 or (WP_085181945.1 and WP_085181946.1 and WP_085181947.1 and WP_085181949.1 and WP_085181952.1 and WP_085181953.1 and WP_085181954.1 and WP_085181955.1 and WP_085181988.1 and WP_085181990.1 and WP_085182797.1 and WP_090350601.1 and WP_090350629.1 and WP_090350631.1) | -
NADH9: NADH dehydrogenase (demethylmenaquinone-8 & 0 protons) | 2-Demethylmenaquinone 8 + H+ + NADH → 2-Demethylmenaquinol 8 + NAD+ | cytosol | - | WP_085180596.1 or WP_085182410.1 or (WP_085181945.1 and WP_085181946.1 and WP_085181947.1 and WP_085181949.1 and WP_085181952.1 and WP_085181953.1 and WP_085181954.1 and WP_085181955.1 and WP_085181988.1 and WP_085181990.1 and WP_085182797.1 and WP_090350601.1 and WP_090350629.1 and WP_090350631.1) | -
NADPHQR2: NADPH Quinone Reductase (Ubiquinone-8) | H+ + NADPH + Ubiquinone-8 → NADP+ + Ubiquinol-8 | cytosol | - | WP_085179962.1 | -
NADPHQR3: NADPH Quinone Reductase (Menaquinone-8) | H+ + Menaquinone 8 + NADPH → Menaquinol 8 + NADP+ | cytosol | - | WP_085180718.1 | -
NADTRHD: NAD transhydrogenase | NAD+ + NADPH → NADH + NADP+ | cytosol | 1.6.1.3 | WP_085181277.1 or (WP_085179567.1 and WP_085179568.1 and WP_085179569.1) | -
NTRIR2x: Nitrite Reductase (NADH) | 5 H+ + 3 NADH + Nitrite → 2 H2O + 3 NAD+ + Ammonium | cytosol | 1.7.1.4 | WP_085182189.1 and WP_085182190.1 and WP_085182947.1 | -
QRr | H+ + NADPH + Ubiquinone → NADP+ + Ubiquinol | cytosol | - | WP_085183377.1 | -
TRDR: Thioredoxin reductase (NADPH) | H+ + NADPH + Oxidized thioredoxin → NADP+ + Reduced thioredoxin | cytosol | 1.8.1.9 | WP_085179656.1 or WP_085180169.1 or WP_085183472.1 | -
CRNCBCT: Crotonobetainyl-CoA: carnitine CoA transferase | L-Carnitine + Crotonobetainyl-CoA ⇌ L-Carnitinyl-CoA + Crotonobetaine | cytosol | 2.8.3.21 | WP_085182586.1 | -
CRNCDH: Carnityl-CoA dehydratse | L-Carnitinyl-CoA ⇌ Crotonobetainyl-CoA + H2O | cytosol | 4.2.1.149 | WP_085180454.1 | -
CYO1a | 2 H+ [cytosol] + 2 Ferricytochrome c [cytosol] + Ubiquinol [cytosol] → 2 H+ [extracellular space] + 2 Ferrocytochrome c C42H53FeN8O6S2 [cytosol] + Ubiquinone [cytosol] | several | - | WP_085178776.1 and WP_085179988.1 and WP_090349978.1 | -
CYO1b | 0.5 O2 + 2 Ferrocytochrome c C42H53FeN8O6S2 → H2O + 2 Ferricytochrome c | cytosol | - | WP_085178770.1 and WP_085179961.1 and WP_085180861.1 and WP_085182289.1 | -